A KEGG organism pathway
Organism: Iamia majanohamensis (Prokaryotes > Bacteria > Actinomycetota > Iamia)
Projected from a reference pathway through KEGG orthologs, so not all of it need apply to this organism.

Genes:
* rnc (PO878_06640): ribonuclease III [K03685; EC 3.1.26.3]
* orn (PO878_01120): oligoribonuclease [K13288; EC 3.1.-.-]

This pathway is Ribosome biogenesis in eukaryotes - Iamia majanohamensis.
KEGG pathway ima03008
Class: Genetic Information Processing > Translation
